Peptidoglycan biosynthesis in Mycolicibacterium llatzerense

Class: Cell wall biogenesis. Proteins placed by automatic annotation (unreviewed entries).

Member: D-alanine--D-alanine ligase (EC 6.3.2.4). Genes: ddl (TL10_28045, A0A0D1JMI2)
  2 D-alanine + ATP = D-alanyl-D-alanine + ADP + phosphate + H(+) [RHEA:11224]
Member: UDP-N-acetylmuramate dehydrogenase (EC 1.3.1.98). Genes: murB (TL10_05750, A0A0D1LAC7)
  UDP-N-acetyl-alpha-D-muramate + NADP(+) = UDP-N-acetyl-3-O-(1-carboxyvinyl)-alpha-D-glucosamine + NADPH + H(+) [RHEA:12248]
Member: UDP-N-acetylmuramoyl-L-alanine--D-glutamate ligase (EC 6.3.2.9). Genes: murD (TL10_27330, A0A0D1JMU3)
  UDP-N-acetyl-alpha-D-muramoyl-L-alanine + D-glutamate + ATP = UDP-N-acetyl-alpha-D-muramoyl-L-alanyl-D-glutamate + ADP + phosphate + H(+) [RHEA:16429]
Member: UDP-N-acetylglucosamine 1-carboxyvinyltransferase (EC 2.5.1.7). Genes: murA (TL10_20975, A0A0D1JQZ6)
  phosphoenolpyruvate + UDP-N-acetyl-alpha-D-glucosamine = UDP-N-acetyl-3-O-(1-carboxyvinyl)-alpha-D-glucosamine + phosphate [RHEA:18681]
Member: UDP-N-acetylmuramate--L-alanine ligase (EC 6.3.2.8). Genes: murC (TL10_20885, A0A0D1JRD5)
  UDP-N-acetyl-alpha-D-muramate + L-alanine + ATP = UDP-N-acetyl-alpha-D-muramoyl-L-alanine + ADP + phosphate + H(+) [RHEA:23372]
Member: peptidoglycan glycosyltransferase (EC 2.4.99.28). Genes: TL10_20875 (A0A0D1LAC8)
  [GlcNAc-(1->4)-Mur2Ac(oyl-L-Ala-gamma-D-Glu-L-Lys-D-Ala-D-Ala)](n)-di-trans,octa-cis-undecaprenyl diphosphate + beta-D-GlcNAc-(1->4)-Mur2Ac(oyl-L-Ala-gamma-D-Glu-L-Lys-D-Ala-D-Ala)-di-trans,octa-cis-undecaprenyl diphosphate = [GlcNAc-(1->4)-Mur2Ac(oyl-L-Ala-gamma-D-Glu-L-Lys-D-Ala-D-Ala)](n+1)-di-trans,octa-cis-undecaprenyl diphosphate + di-trans,octa-cis-undecaprenyl diphosphate + H(+) [RHEA:23708]
Member: UDP-N-acetylmuramoyl-tripeptide--D-alanyl-D-alanine ligase (EC 6.3.2.10). Genes: murF (TL10_20860, A0A0D1JRD2)
  D-alanyl-D-alanine + UDP-N-acetyl-alpha-D-muramoyl-L-alanyl-gamma-D-glutamyl-meso-2,6-diaminopimelate + ATP = UDP-N-acetyl-alpha-D-muramoyl-L-alanyl-gamma-D-glutamyl-meso-2,6-diaminopimeloyl-D-alanyl-D-alanine + ADP + phosphate + H(+) [RHEA:28374]
Member: phospho-N-acetylmuramoyl-pentapeptide-transferase (EC 2.7.8.13). Genes: mraY (TL10_20865, A0A0D1L239)
  UDP-N-acetyl-alpha-D-muramoyl-L-alanyl-gamma-D-glutamyl-meso-2,6-diaminopimeloyl-D-alanyl-D-alanine + di-trans,octa-cis-undecaprenyl phosphate = di-trans,octa-cis-undecaprenyl diphospho-N-acetyl-alpha-D-muramoyl-L-alanyl-D-glutamyl-meso-2,6-diaminopimeloyl-D-alanyl-D-alanine + UMP [RHEA:28386]
Member: undecaprenyldiphospho-muramoylpentapeptide beta-N-acetylglucosaminyltransferase (EC 2.4.1.227). Genes: murG (TL10_20880, A0A0D1J0Q5)
  di-trans,octa-cis-undecaprenyl diphospho-N-acetyl-alpha-D-muramoyl-L-alanyl-D-glutamyl-meso-2,6-diaminopimeloyl-D-alanyl-D-alanine + UDP-N-acetyl-alpha-D-glucosamine = di-trans,octa-cis-undecaprenyl diphospho-[N-acetyl-alpha-D-glucosaminyl-(1->4)]-N-acetyl-alpha-D-muramoyl-L-alanyl-D-glutamyl-meso-2,6-diaminopimeloyl-D-alanyl-D-alanine + UDP + H(+) [RHEA:31227]
Member: lipid II isoglutaminyl synthase (glutamine-hydrolyzing) (EC 6.3.5.13); glutaminase (EC 3.5.1.2). Genes: gatD (TL10_18835, A0A0D1LB41)
  beta-D-GlcNAc-(1->4)-Mur2Ac(oyl-L-Ala-gamma-D-Glu-L-Lys-D-Ala-D-Ala)-di-trans,octa-cis-undecaprenyl diphosphate + L-glutamine + ATP + H2O = beta-D-GlcNAc-(1->4)-Mur2Ac(oyl-L-Ala-D-isoglutaminyl-L-Lys-D-Ala-D-Ala)-di-trans,octa-cis-undecaprenyl diphosphate + L-glutamate + ADP + phosphate + H(+) [RHEA:57928]
  L-glutamine + H2O = L-glutamate + NH4(+) [RHEA:15889]
Member: lipid II isoglutaminyl synthase (glutamine-hydrolyzing) (EC 6.3.5.13). Genes: murT (TL10_18830, A0A0D1LHC2)
  beta-D-GlcNAc-(1->4)-Mur2Ac(oyl-L-Ala-gamma-D-Glu-L-Lys-D-Ala-D-Ala)-di-trans,octa-cis-undecaprenyl diphosphate + L-glutamine + ATP + H2O = beta-D-GlcNAc-(1->4)-Mur2Ac(oyl-L-Ala-D-isoglutaminyl-L-Lys-D-Ala-D-Ala)-di-trans,octa-cis-undecaprenyl diphosphate + L-glutamate + ADP + phosphate + H(+) [RHEA:57928]
  beta-D-GlcNAc-(1->4)-Mur2Ac(oyl-L-Ala-gamma-D-Glu-L-Lys-D-Ala-D-Ala)-di-trans,octa-cis-undecaprenyl diphosphate + ATP = beta-D-GlcNAc-(1->4)-Mur2Ac(oyl-L-Ala-gamma-D-O-P-Glu-L-Lys-D-Ala-D-Ala)-di-trans,octa-cis-undecaprenyl diphosphate + ADP [RHEA:59488]
  beta-D-GlcNAc-(1->4)-Mur2Ac(oyl-L-Ala-gamma-D-O-P-Glu-L-Lys-D-Ala-D-Ala)-di-trans,octa-cis-undecaprenyl diphosphate + NH4(+) = beta-D-GlcNAc-(1->4)-Mur2Ac(oyl-L-Ala-D-isoglutaminyl-L-Lys-D-Ala-D-Ala)-di-trans,octa-cis-undecaprenyl diphosphate + phosphate + H(+) [RHEA:57932]
Member: UDP-N-acetyl-alpha-D-muramoyl-L-alanyl-L-glutamate epimerase (EC 5.1.1.23). Genes: murL (TL10_27325, A0A0D1IX00)
  UDP-N-acetyl-alpha-D-muramoyl-L-alanyl-L-glutamate + ATP + H2O = UDP-N-acetyl-alpha-D-muramoyl-L-alanyl-D-glutamate + AMP + diphosphate + H(+) [RHEA:58812]
Other members. Genes: TL10_12400 (A0A0D1JVR6), TL10_10490 (A0A0D1LET5), TL10_09950 (A0A0D1LF78), TL10_20330 (A0A0D1LGL9), TL10_02585 (A0A0D1LIP1)
